L-ascorbate biosynthesis in Mycobacterium triviale

Class: Cofactor biosynthesis. Proteins placed by automatic annotation (unreviewed entries).

Other members. Genes: AWC30_16905 (A0A1X2EEJ2)
